Organism: Idiomarina zobellii. Proteins placed by automatic annotation (unreviewed entries).

Member: phosphogluconate dehydratase (EC 4.2.1.12). Genes: edd (AFK76_00140, A0A837NHB6)
  6-phospho-D-gluconate = 2-dehydro-3-deoxy-6-phospho-D-gluconate + H2O [RHEA:17277]

Pathway: Entner-Doudoroff pathway (carbohydrate metabolism) in Idiomarina zobellii.
